# Protein homeostasis > proteolysis > metallopeptidase activities > aminopeptidase activities > M17-class leucyl aminopeptidase (LAP)

Organism: Oryza alta
Source: MapMan bin assignment (PLAZA 5.0)

Genes assigned to this bin (4):
GWHGAZTO014672, GWHGAZTO021231, GWHGAZTO021232, GWHGAZTO072841

Identifier: 19.4.5.6.3
Parent bin: Protein homeostasis > proteolysis > metallopeptidase activities > aminopeptidase activities
